Chlorophyll degradation in Trema andersonii

Class: Porphyrin-containing compound metabolism. Proteins placed by automatic annotation (unreviewed entries).

Member: chlorophyllase (EC 3.1.1.14). Genes: PanWU01x14_038010 (A0A2P5DS17), PanWU01x14_004370 (A0A2P5E394)
  a chlorophyll + H2O = a chlorophyllide + phytol + H(+) [RHEA:19605]
